A KEGG organism pathway
Organism: Acinetobacter chinensis (Prokaryotes > Bacteria > other Gammaproteobacteria > Acinetobacter)
Derived from the reference map by orthology, which does not show that the pathway is active here.

[Reaction sequence 1 (genes listed for only part of it)]
1. UDP-N-acetyl-alpha-D-glucosamine => UDP-3-O-(3-hydroxytetradecanoyl)-N-acetylglucosamine. (3R)-3-Hydroxytetradecanoyl-[acyl-carrier protein] + UDP-N-acetyl-alpha-D-glucosamine <=> Acyl-carrier protein + UDP-3-O-(3-hydroxytetradecanoyl)-N-acetylglucosamine (R04567, EC 2.3.1.129). Catalysed by UDP-N-acetylglucosamine acyltransferase: CDG60_10190.
2. UDP-3-O-(3-hydroxytetradecanoyl)-N-acetylglucosamine => UDP-3-O-(3-hydroxytetradecanoyl)-D-glucosamine. UDP-3-O-(3-hydroxytetradecanoyl)-N-acetylglucosamine + H2O <=> UDP-3-O-(3-hydroxytetradecanoyl)-D-glucosamine + Acetate (R04587, EC 3.5.1.108). Catalysed by UDP-3-O-[3-hydroxymyristoyl] N-acetylglucosamine deacetylase: CDG60_17365.
3. UDP-3-O-(3-hydroxytetradecanoyl)-D-glucosamine => UDP-2,3-bis(3-hydroxytetradecanoyl)glucosamine. UDP-3-O-(3-hydroxytetradecanoyl)-D-glucosamine + (3R)-3-Hydroxytetradecanoyl-[acyl-carrier protein] <=> UDP-2,3-bis(3-hydroxytetradecanoyl)glucosamine + Acyl-carrier protein (R04550, EC 2.3.1.191). Catalysed by UDP-3-O-[3-hydroxymyristoyl] glucosamine N-acyltransferase: lpxD (CDG60_10200).
4. UDP-2,3-bis(3-hydroxytetradecanoyl)glucosamine => Lipid X. UDP-2,3-bis(3-hydroxytetradecanoyl)glucosamine + H2O <=> UMP + Lipid X (R04549, EC 3.6.1.54). Catalysed by UDP-2,3-diacylglucosamine hydrolase: CDG60_07965.
5. UDP-2,3-bis(3-hydroxytetradecanoyl)glucosamine + Lipid X => Lipid A disaccharide. UDP-2,3-bis(3-hydroxytetradecanoyl)glucosamine + Lipid X <=> UDP + Lipid A disaccharide (R04606, EC 2.4.1.182). Catalysed by lipid-A-disaccharide synthase: CDG60_08185.
6. Lipid A disaccharide => 2,3,2'3'-Tetrakis(3-hydroxytetradecanoyl)-D-glucosaminyl-1,6-beta-D-glucosamine 1,4'-bisphosphate. ATP + Lipid A disaccharide <=> ADP + 2,3,2'3'-Tetrakis(3-hydroxytetradecanoyl)-D-glucosaminyl-1,6-beta-D-glucosamine 1,4'-bisphosphate (R04657, EC 2.7.1.130). Catalysed by tetraacyldisaccharide 4'-kinase: CDG60_10370.
7. 2,3,2'3'-Tetrakis(3-hydroxytetradecanoyl)-D-glucosaminyl-1,6-beta-D-glucosamine 1,4'-bisphosphate => 3-Deoxy-D-manno-octulosonyl-lipid IV(A). 2,3,2'3'-Tetrakis(3-hydroxytetradecanoyl)-D-glucosaminyl-1,6-beta-D-glucosamine 1,4'-bisphosphate + CMP-3-deoxy-D-manno-octulosonate <=> 3-Deoxy-D-manno-octulosonyl-lipid IV(A) + CMP (R04658, EC 2.4.99.12). Catalysed by 3-deoxy-D-manno-octulosonic-acid transferase: CDG60_17270.
8. 3-Deoxy-D-manno-octulosonyl-lipid IV(A) => KDO2-lipid IVA. 3-Deoxy-D-manno-octulosonyl-lipid IV(A) + CMP-3-deoxy-D-manno-octulosonate <=> KDO2-lipid IVA + CMP (R05074, EC 2.4.99.13). Catalysed by 3-deoxy-D-manno-octulosonic-acid transferase: CDG60_17270.
9. KDO2-lipid IVA => Lauroyl-KDO2-lipid IV(A). Dodecanoyl-[acyl-carrier protein] + KDO2-lipid IVA <=> Lauroyl-KDO2-lipid IV(A) + Acyl-carrier protein (R05146, EC 2.3.1.241). Catalysed by Kdo2-lipid IVA lauroyltransferase/acyltransferase: CDG60_03220, CDG60_03795, CDG60_03845, CDG60_06570.
10. Lauroyl-KDO2-lipid IV(A) => KDO2-lipid A. Reaction R05075. No gene is listed for this step.

[Further reactions]
* 1-Dephospho-KDO2-lipid A => 1-PEtN-KDO2-lipid A. Phosphatidylethanolamine + 1-Dephospho-KDO2-lipid A <=> Diacylglycerol + 1-PEtN-KDO2-lipid A (R12202, EC 2.7.8.43). Catalysed by lipid A ethanolaminephosphotransferase: CDG60_05125.
* KDO2-lipid A => KDO2-lipid A 1-(2-aminoethyl diphosphate). Phosphatidylethanolamine + KDO2-lipid A <=> Diacylglycerol + KDO2-lipid A 1-(2-aminoethyl diphosphate) (R11555, EC 2.7.8.43). Catalysed by lipid A ethanolaminephosphotransferase: CDG60_05125.
* KDO2-lipid A 1-(2-aminoethyl diphosphate) => KDO2-lipid A 1,4'-bis(2-aminoethyl diphosphate). Phosphatidylethanolamine + KDO2-lipid A 1-(2-aminoethyl diphosphate) <=> Diacylglycerol + KDO2-lipid A 1,4'-bis(2-aminoethyl diphosphate) (R11557, EC 2.7.8.43). Catalysed by lipid A ethanolaminephosphotransferase: CDG60_05125.
* KDO2-lipid A => (S)-2-Hydroxymyristate-modified lipid A. KDO2-lipid A + 2-Oxoglutarate + Oxygen <=> (S)-2-Hydroxymyristate-modified lipid A + Succinate + CO2 (R12210, EC 1.14.11.-). Catalysed by beta-hydroxylase: lpxO (CDG60_02365).
* Octadecanoyl-[acyl-carrier protein] + H. pylori KDO2-lipid IVA <=> Stearoyl-KDO2-lipid IVA + Acyl-carrier protein (R12193, EC 2.3.1.-). Catalysed by Kdo2-lipid IVA lauroyltransferase/acyltransferase: CDG60_03220, CDG60_03795, CDG60_03845, CDG60_06570.
* 3-Deoxy-D-manno-octulosonyl-lipid IV(A) + CMP-3-deoxy-D-manno-octulosonate <=> Di[3-deoxy-D-manno-octulosonyl]-lipid IV(A) + CMP (R06285, EC 2.4.99.13). Catalysed by 3-deoxy-D-manno-octulosonic-acid transferase: CDG60_17270.

Name of this pathway: Lipopolysaccharide biosynthesis - Acinetobacter chinensis
KEGG pathway achi00540
Class: Metabolism > Glycan biosynthesis and metabolism
